Glycosylphosphatidylinositol (GPI)-anchor biosynthesis - Tenebrio molitor (yellow mealworm)
KEGG pathway tmol00563
Organism: Tenebrio molitor (yellow mealworm) (Eukaryotes > Animals > Insects > Coleoptera)
The steps and any description are KEGG's general ones. This genome's genes are matched to them by orthology.
Only part of this genome's gene assignments is listed here.
Class: Metabolism > Glycan biosynthesis and metabolism

GPI-anchor remodeling (module M00983, complete in this genome):
1. C22970 => C22971. C22970 + H2O <=> C22971 + Hexadecanoic acid (R13398, EC 3.-.-.-). Catalysed by GPI inositol-deacylase: PGAP1 (138137777).
2. C22971 => C22963. C22971 + H2O <=> C22963 + Ethanolamine phosphate (R13399, EC 3.1.-.-). Catalysed by ethanolamine phosphate phosphodiesterase: PGAP5 (138130935).
3. C22963 => C22964. C22963 + H2O <=> C22964 + Unsaturated fatty acid (R13394, EC 3.1.1.-). Catalysed by post-GPI attachment to proteins factor 3: PGAP3 (138125545).
4. C22964 => C22965. Reaction R13396.

GPI-anchor biosynthesis, core oligosaccharide (module M00065, partly present):
1. 1-Phosphatidyl-D-myo-inositol => (GlcNAc)1 (Ino-P)1. UDP-N-acetyl-D-glucosamine + 1-Phosphatidyl-D-myo-inositol <=> UDP + G00143 (R05916, EC 2.4.1.198). Catalysed by phosphatidylinositol N-acetylglucosaminyltransferase subunit A: PIG-A (138130466); phosphatidylinositol N-acetylglucosaminyltransferase subunit H: 138124490; phosphatidylinositol N-acetylglucosaminyltransferase subunit C: PIG-C (138122124); phosphatidylinositol N-acetylglucosaminyltransferase subunit Q: PIG-Q (138138864).
2. (GlcNAc)1 (Ino-P)1 => (GlcN)1 (Ino-P)1. G00143 + H2O <=> G00144 + Acetate (R05917, EC 3.5.1.89). Catalysed by N-acetylglucosaminylphosphatidylinositol deacetylase: PIG-L (138127850).
3. (GlcN)1 (Ino-P)1 => (GlcN)1 (Ino(acyl)-P)1. Reaction R05918.
4. (GlcN)1 (Ino(acyl)-P)1 => (GlcN)1 (Ino(acyl)-P)1 (Man)1. Dolichyl phosphate D-mannose + G00145 <=> Dolichyl phosphate + G00146 (R05919, EC 2.4.1.-). Catalysed by GPI mannosyltransferase 1 subunit M: PIG-M (138135325); GPI mannosyltransferase 1 subunit X: PIG-X (138132490).
5. (GlcN)1 (Ino(acyl)-P)1 (Man)1 <=> (GlcN)1 (Ino(acyl)-P)1 (Man)2. G00146 + Dolichyl phosphate D-mannose <=> G13128 + Dolichyl phosphate (R12350, EC 2.4.1.-). Catalysed by GPI mannosyltransferase 2: PIG-V (138130081).
6. (GlcN)1 (Ino(acyl)-P)1 (Man)2 <=> (GlcN)1 (Ino(acyl)-P)1 (Man)2 (EtN)1 (P)1. G13128 + Phosphatidylethanolamine <=> G00148 + 1,2-Diacyl-sn-glycerol (R12351, EC 2.7.-.-). Catalysed by GPI ethanolamine phosphate transferase 1: 138139641.
7. (GlcN)1 (Ino(acyl)-P)1 (Man)2 (EtN)1 (P)1 => (GlcN)1 (Ino(acyl)-P)1 (Man)3 (EtN)1 (P)1. Dolichyl phosphate D-mannose + G00148 <=> Dolichyl phosphate + G00149 (R05922, EC 2.4.1.-). Catalysed by GPI mannosyltransferase 3: PIG-B (138135593).
8. (GlcN)1 (Ino(acyl)-P)1 (Man)3 (EtN)1 (P)1 => (GlcN)1 (Ino(acyl)-P)1 (Man)3 (EtN)2 (P)2. Phosphatidylethanolamine + G00149 <=> 1,2-Diacyl-sn-glycerol + G13044 (R08107, EC 2.7.-.-). Catalysed by GPI ethanolamine phosphate transferase 2/3 subunit F: PIG-F (138123446); GPI ethanolamine phosphate transferase 3 subunit O: PIG-O (138123108).
9. (GlcN)1 (Ino(acyl)-P)1 (Man)3 (EtN)2 (P)2 => (GlcN)1 (Ino(acyl)-P)1 (Man)3 (EtN)3 (P)3. Phosphatidylethanolamine + G13044 <=> 1,2-Diacyl-sn-glycerol + G13152 (R12702, EC 2.7.-.-). Catalysed by GPI ethanolamine phosphate transferase 2/3 subunit F: PIG-F; ethanolamine phosphate transferase 2 subunit G: PIG-G (138124964).

Further reactions:
- Dolichyl phosphate D-mannose + (GlcN)1 (Ino(acyl)-P)1 (Man)3 (EtN)1 (P)1 => (GlcN)1 (Ino(acyl)-P)1 (Man)4 (EtN)1 (P)1. Dolichyl phosphate D-mannose + G00149 <=> Dolichyl phosphate + G00140 (R07129, EC 2.4.1.-). Catalysed by GPI mannosyltransferase 4: PIG-Z (138139648).
- (GlcN)1 (Ino(acyl)-P)1 (Man)4 (EtN)1 (P)1 + Phosphatidylethanolamine => (GlcN)1 (Ino(acyl)-P)1 (Man)4 (EtN)2 (P)2. Phosphatidylethanolamine + G00140 <=> 1,2-Diacyl-sn-glycerol + G00141 (R05923, EC 2.7.-.-). Catalysed by GPI ethanolamine phosphate transferase 2/3 subunit F: PIG-F; GPI ethanolamine phosphate transferase 3 subunit O: PIG-O.
- (GlcN)1 (Ino(acyl)-P)1 (Man)4 (EtN)2 (P)2 + Phosphatidylethanolamine => (GlcN)1 (Ino(acyl)-P)1 (Man)4 (EtN)3 (P)3. Phosphatidylethanolamine + G00141 <=> 1,2-Diacyl-sn-glycerol + G00151 (R05924, EC 2.7.-.-). Catalysed by GPI ethanolamine phosphate transferase 2/3 subunit F: PIG-F; ethanolamine phosphate transferase 2 subunit G: PIG-G.
- C22972 => Hexadecanoic acid + C22966. C22972 + H2O <=> C22966 + Hexadecanoic acid (R12687, EC 3.-.-.-). Catalysed by GPI inositol-deacylase: PGAP1.
- C22966 => C22967. C22966 + H2O <=> C22967 + Unsaturated fatty acid (R13395, EC 3.1.1.-). Catalysed by post-GPI attachment to proteins factor 3: PGAP3.

Other genes on the map:
- GAA1 (138122577): GPI-anchor transamidase subunit GAA1 [K05289]
- PIG-K (138124672): GPI-anchor transamidase subunit K [K05290]
- PIG-S (138131276): GPI-anchor transamidase subunit S [K05291]
- PIG-T (138131524): GPI-anchor transamidase subunit T [K05292]
- PIG-U (138123798): GPI-anchor transamidase subunit U [K05293]

Modules complete in this genome:
- GPI-anchor remodeling (M00983)
